Biosynthesis of vancomycin group antibiotics - Laribacter hongkongensis
KEGG pathway lhk01055
Organism: Laribacter hongkongensis (Prokaryotes > Bacteria > Betaproteobacteria > Laribacter)
Derived from the reference map by orthology, which does not show that the pathway is active here.
Only part of this genome's gene assignments is listed here.
Class: Metabolism > Metabolism of terpenoids and polyketides

## Reactions
dTDP-glucose => dTDP-4-oxo-6-deoxy-D-glucose. dTDP-glucose <=> dTDP-4-oxo-6-deoxy-D-glucose + H2O (R06513, EC 4.2.1.46). Catalysed by dTDP-glucose 4,6-dehydratase: LHK_02997.
